# Viral life cycle - HIV-1 - Mesocricetus auratus (golden hamster)
KEGG pathway maua03250
Organism: Mesocricetus auratus (golden hamster) (Eukaryotes > Animals > Mammals > Rodents)
Derived from the reference map by orthology, which does not show that the pathway is active here.
Class: Genetic Information Processing > Information processing in viruses

[Interactions and regulation (reference wiring, genes placed by orthology)]
* Hgs binds Tsg101.
* Ppia group (Ppia, 101822920 [PPIA], 101830488 [PPIA], 101837686 [PPIA], 101837947 [PPIA], 101838454 [PPIA], 121132789 [PPIA], 121133116 [PPIA], 121133962 [PPIA], 121135918 [PPIA]) binds Tnpo3.
* Tnpo3 binds Cpsf6/Cpsf7.
* Cpsf6/Cpsf7 binds Tnpo3.
* Tnpo3 binds Ppia group.
* Ran group (Ran, 101825141 [RAN], 101829765 [RAN], 101837891 [RAN]) binds Xpo1.
* Aff4 binds Cdk9, Ccnt2/Ccnt1, Ell group (Ell, Ell3, Ell2, 101835465 [ELL], 121139913 [ELL]) and Mllt1/Mllt3.
* Cdk9 phosphorylates Nelfa group (Nelfa, Nelfb, Nelfcd, Nelfe) and Supt4h1/Supt5h/121140981 [SUPT4H1].

[Genes]
* Furin (101829993): furin [K01349; EC 3.4.21.75]
* Cdk9 (101832954): cyclin-dependent kinase 9 [K02211; EC 2.7.11.22, 2.7.11.23]
* 101822920: peptidyl-prolyl cis-trans isomerase A [K03767; EC 5.2.1.8]
* 101830488: peptidyl-prolyl cis-trans isomerase A-like [K03767; EC 5.2.1.8]
* Ppia (101836675): peptidyl-prolyl cis-trans isomerase A [K03767; EC 5.2.1.8]
* 101837686: peptidyl-prolyl cis-trans isomerase A-like [K03767; EC 5.2.1.8]
* 101837947: peptidyl-prolyl cis-trans isomerase A-like [K03767; EC 5.2.1.8]
* 101838454: peptidyl-prolyl cis-trans isomerase A-like [K03767; EC 5.2.1.8]
* 121132789: peptidyl-prolyl cis-trans isomerase A [K03767; EC 5.2.1.8]
* 121133116: peptidyl-prolyl cis-trans isomerase A-like [K03767; EC 5.2.1.8]
* 121133962: peptidyl-prolyl cis-trans isomerase A-like [K03767; EC 5.2.1.8]
* 121135918: peptidyl-prolyl cis-trans isomerase A-like [K03767; EC 5.2.1.8]
* 101833790: C-C chemokine receptor type 5 [K04180]
* Cxcr4 (101843789): C-X-C chemokine receptor type 4 isoform X1 [K04189]
* Ep300 (101838297): histone acetyltransferase p300 isoform X1 [K04498; EC 2.3.1.48]
* Crebbp (101842987): CREB-binding protein isoform X1 [K04498; EC 2.3.1.48]
* Kat2a (101832605): histone acetyltransferase KAT2A isoform X1 [K06062; EC 2.3.1.48]
* Kat2b (101838937): histone acetyltransferase KAT2B isoform X1 [K06062; EC 2.3.1.48]
* Cd4 (101836856): T-cell surface glycoprotein CD4 isoform X1 [K06454]
* Bst2 (101836424): bone marrow stromal antigen 2 isoform X1 [K06731]
* 101825141: GTP-binding nuclear protein Ran-like [K07936]
* 101829765: GTP-binding nuclear protein Ran-like [K07936]
* Ran (101833276): GTP-binding nuclear protein Ran [K07936]
* 101837891: GTP-binding nuclear protein Ran [K07936]
* Pin1 (101836465): peptidyl-prolyl cis-trans isomerase NIMA-interacting 1 [K09578; EC 5.2.1.8]
* Map1s (101827984): microtubule-associated protein 1S isoform X2 [K10429]
* Map1a (101838650): microtubule-associated protein 1A isoform X1 [K10429]
* Map1b (106022581): microtubule-associated protein 1B isoform X1 [K10429]
* 101822541: tripartite motif-containing protein 30A [K10648; EC 2.3.2.27]
* 101822815: tripartite motif-containing protein 30A [K10648; EC 2.3.2.27]
* 101823081: tripartite motif-containing protein 30A [K10648; EC 2.3.2.27]
* 101823352: tripartite motif-containing protein 30A-like isoform X1 [K10648; EC 2.3.2.27]
* 101826240: tripartite motif-containing protein 30A isoform X1 [K10648; EC 2.3.2.27]
* 106022651: tripartite motif-containing protein 30A [K10648; EC 2.3.2.27]
* 121144029: tripartite motif-containing protein 30A-like isoform X1 [K10648; EC 2.3.2.27]
* Smarcb1 (101842421): SWI\/SNF-related matrix-associated actin-dependent regulator of chromatin subfamily B member 1 isoform X1 [K11648]
* Ranbp2 (101826176): E3 SUMO-protein ligase RanBP2 isoform X1 [K12172; EC 2.3.2.-]
* Hgs (101839995): hepatocyte growth factor-regulated tyrosine kinase substrate isoform X1 [K12182]
* Tsg101 (101838991): tumor susceptibility gene 101 protein isoform X1 [K12183]
* Chmp4b (101823953): charged multivesicular body protein 4b [K12194]
* Chmp6 (101844729): charged multivesicular body protein 6 isoform X1 [K12195]
* Vps4b (101831032): vacuolar protein sorting-associated protein 4B [K12196]
* Vps4a (101838239): vacuolar protein sorting-associated protein 4A [K12196]
* Pdcd6ip (101834192): programmed cell death 6-interacting protein isoform X1 [K12200]
* Xpo1 (101829698): exportin-1 [K14290]
* Nup153 (101836334): nuclear pore complex protein Nup153 [K14296]
* Cpsf6 (101822604): cleavage and polyadenylation specificity factor subunit 6/7 [K14398]
* Cpsf7 (101841662): cleavage and polyadenylation specificity factor subunit 6/7 [K14398]
* Mx1 (101843869): myxovirus (influenza virus) resistance 2 [K14754]
* 101844121: interferon-induced GTP-binding protein Mx1 [K14754]
* Supt4h1 (101829263): transcription elongation factor SPT4 [K15171]
* 121140981: transcription elongation factor SPT4-A-like [K15171]
* Supt5h (101835470): transcription elongation factor SPT5 isoform X1 [K15172]
* Nelfa (101825467): negative elongation factor A [K15179]
* Nelfb (101831889): negative elongation factor B [K15180]
* Nelfcd (101836210): negative elongation factor C\/D isoform X1 [K15181]
* Nelfe (101829948): negative elongation factor E [K15182]
* Ell (101831366): RNA polymerase II elongation factor ELL [K15183]
* 101835465: RNA polymerase II elongation factor ELL2-like [K15183]
* Ell3 (101840352): RNA polymerase II elongation factor ELL3 isoform X1 [K15183]
* Ell2 (101841239): RNA polymerase II elongation factor ELL2 [K15183]
* 121139913: RNA polymerase II elongation factor ELL2-like [K15183]
* Aff4 (101844448): AF4\/FMR2 family member 4 isoform X1 [K15185]
* Mllt1 (101822958): protein ENL isoform X1 [K15187]
* Mllt3 (101823818): protein AF-9 isoform X1 [K15187]
* Ccnt2 (101822869): cyclin-T2 isoform X1 [K15188]
* Ccnt1 (101835133): cyclin-T1 [K15188]
* Tnpo3 (101839845): transportin-3 [K15436]
* Bicd2 (101834953): protein bicaudal D homolog 2 isoform X1 [K18739]
* Bicd1 (101839382): protein bicaudal D homolog 1 isoform X1 [K18739]
* 101832694: C->U-editing enzyme APOBEC3 [K18750; EC 3.5.4.-]
* Samhd1 (101826926): deoxynucleoside triphosphate triphosphohydrolase SAMHD1 isoform X1 [K22544; EC 3.1.5.-]
* Psip1 (101823583): PC4 and SFRS1-interacting protein isoform X1 [K25057]
* Serinc5 (101833901): serine incorporator 5 isoform X1 [K25655]
* Serinc3 (101828679): serine incorporator 3 [K25661]
* Fez1 (101844166): fasciculation and elongation protein zeta-1 [K25663]
* Mdfic (101827082): MyoD family inhibitor domain-containing protein [K27688]
